Organism: Calocera cornea HHB12733. Proteins placed by automatic annotation (unreviewed entries).

Member: glutathione gamma-glutamate hydrolase (EC 3.4.19.13); gamma-glutamyltransferase (EC 2.3.2.2). Genes: CALCODRAFT_431384 (A0A165HEM6)
  an S-substituted glutathione + H2O = an S-substituted L-cysteinylglycine + L-glutamate [RHEA:59468]
  an N-terminal (5-L-glutamyl)-[peptide] + an alpha-amino acid = 5-L-glutamyl amino acid + an N-terminal L-alpha-aminoacyl-[peptide] [RHEA:23904]
  glutathione + H2O = L-cysteinylglycine + L-glutamate [RHEA:28807]

Pathway: glutathione metabolism (sulfur metabolism) in Calocera cornea HHB12733.
